Pathway: ABC transporters - Pasteurella dagmatis
KEGG pathway pdag02010
Organism: Pasteurella dagmatis (Prokaryotes > Bacteria > other Gammaproteobacteria > Pasteurella)
The steps and any description are KEGG's general ones. This genome's genes are matched to them by orthology.
Class: Environmental Information Processing > Membrane transport

The ATP-binding cassette (ABC) transporters form one of the largest known protein families, and are widespread in bacteria, archaea, and eukaryotes. They couple ATP hydrolysis to active transport of a wide variety of substrates such as ions, sugars, lipids, sterols, peptides, proteins, and drugs. The structure of a prokaryotic ABC transporter usually consists of three components; typically two integral membrane proteins each having six transmembrane segments, two peripheral proteins that bind and hydrolyze ATP, and a periplasmic (or lipoprotein) substrate-binding protein. Many of the genes for the three components form operons as in fact observed in many bacterial and archaeal genomes. On the other hand, in a typical eukaryotic ABC transporter, the membrane spanning protein and the ATP-binding protein are fused, forming a multi-domain protein with the membrane-spanning domain (MSD) and the nucleotide-binding domain (NBD).

[Interactions and regulation (reference wiring, genes placed by orthology)]
  4-Amino-5-hydroxymethyl-2-methylpyrimidine/N-Formyl-4-amino-5-aminomethyl-2-methylpyrimidine is linked to the complex of ssuB + ssuC + 4362423_01617 [thiY] (relation type not given).
  L-Arginine is linked to the complex of artP_1 + artQ_1 + artM + artI_1 (relation type not given).
  Spermidine/Putrescine is linked to the complex of potA_1 + potB_1 + potC + potD_2/potD2/potD3 (relation type not given).
  Thiamine is linked to the complex of thiQ + thiP + tbpA (relation type not given).
  Fe3+ is linked to the complex of afuC/fbpC1_1 + afuB1/fbpB + afuA1 group (afuA1, afuA_2, afuA, fbpA, 4362423_00815 [afuA], 4362423_01147 [afuA]) (relation type not given).
  Molybdate is linked to the complex of modC + modB + modA (relation type not given).
  L-Cystine is linked to the complex of artP_3 + artQ_2 + artI_2 (relation type not given).
  Lipoprotein is linked to the complex of lolD_2 + lolE/lolC (relation type not given).
  Lipopolysaccharide is linked to the complex of lptB + lptG + lptF (relation type not given).
  Heme is linked to the complex of ccmA + ccmB + ccmC (relation type not given).
  Maltose/Maltodextrin is linked to the complex of potA_2 + potB_2 + afuB2 + malE (relation type not given).
  Betaine/Choline/L-Proline is linked to the complex of fbpC1_2 + metI_1 (relation type not given).
  Galactose oligosaccharide/Cyclomaltodextrin/Maltodextrin is linked to potA_2 (relation type not given).
  Mannitol/D-Sorbitol is linked to potA_2 (relation type not given).
  D-Methionine is linked to the complex of metN + metI_2 + metQ (relation type not given).
  Oligopeptide is linked to the complex of oppF + oppD_1 + oppC + oppB + oppA_1 (relation type not given).
  Dipeptide/Heme/5-Aminolevulinate is linked to the complex of dppF_1 + dppD + dppC + dppB_1 + hbpA/dppA_1 (relation type not given).
  alpha,alpha-Trehalose/Maltose is linked to potA_2 (relation type not given).
  Phospholipid is linked to the complex of 4362423_01176 [mlaF] + mlaE + 4362423_01173 [mlaC] + mlaD + mlaB (relation type not given).
  Zinc cation is linked to the complex of znuC + znuB + znuA (relation type not given).
  Fe2+/Manganese is linked to the complex of 4362423_00607 [sitB] + mntB_1 + mntB_2 + 4362423_00608 [sitA] (relation type not given).
  Methyl beta-D-galactoside is linked to the complex of mglA_1 + mglC + mglB (relation type not given).
  AI-2/D-Ribose/D-Xylose is linked to the complex of rbsA1 group (rbsA1, mglA_2, rbsA, rbsA3, rbsA2) + rbsC1_1 group (rbsC1_1, rbsC1_2, rbsC, rbsC3, rbsC2) + rbsB1 group (rbsB1, rbsB, alsB, rbsB2, 4362423_01632 [rbsB]) (relation type not given).
  Cobalt ion is linked to the complex of 4362423_00437 [cbiQ] + nikMN + artP_2 (relation type not given).
  Nickel is linked to the complex of 4362423_00437 [cbiQ] + nikMN + artP_2 + 4362423_00440 [cbiK] (relation type not given).

[Genes]
  4362423_01617: thiamine biosynthesis protein [K15598]
  ssuC (4362423_01615): ABC transporter permease [K15599]
  ssuB (4362423_01614): ABC transporter ATP-binding protein [K15600]
  modA (4362423_01071): molybdate ABC transporter periplasmic protein ModA [K02020]
  modB (4362423_01070): molybdate ABC transporter permease protein ModB [K02018]
  modC (4362423_01069): molybdate ABC transporter ATP-binding protein ModC [K02017; EC 7.3.2.5]
  afuA1 (4362423_00163): Fe(3+) transport system periplasmic ferric iron-binding protein AfuA-1 [K02012]
  afuA_2 (4362423_00164): AfuA [K02012]
  afuA (4362423_00165): iron(III) transport system substrate-binding protein [K02012]
  fbpA (4362423_00346): protein FbpA [K02012]
  4362423_00815: bacterial extracellular solute-binding, family 1 protein [K02012]
  4362423_01147: bacterial extracellular solute-binding, family 1 protein [K02012]
  afuB1 (4362423_00162): Fe(3+) transport system permease protein AfuB-1 [K02011]
  fbpB (4362423_00345): Fe(3+) transport system permease protein FbpB [K02011]
  afuC (4362423_00161): Fe(3+) transport system ATP-binding protein AfuC [K02010; EC 7.2.2.7]
  fbpC1_1 (4362423_00344): Fe(3+) transport system ATP-binding protein FbpC [K02010; EC 7.2.2.7]
  tbpA (4362423_00511): thiamine transport system substrate-binding protein [K02064]
  thiP (4362423_00512): thiamine transport system permease ThiP [K02063]
  thiQ (4362423_00513): thiamine import ATP-binding protein ThiQ [K02062; EC 7.6.2.15]
  potD_2 (4362423_00938): protein PotD [K11069]
  potD2 (4362423_00939): spermidine/putrescine-binding periplasmic protein PotD2 [K11069]
  potD3 (4362423_01904): spermidine/putrescine-binding periplasmic protein PotD3 [K11069]
  potC (4362423_00937): spermidine/putrescine transport system permease protein PotC [K11070]
  potB_1 (4362423_00936): spermidine/putrescine transport system permease PotB [K11071]
  potA_1 (4362423_00935): putrescine/spermidine ABC transporter ATPase [K11072; EC 7.6.2.11]
  metI_1 (4362423_00663): D-methionine transport system permease protein MetI [K02001, K02002]
  fbpC1_2 (4362423_00662): Fe(3+) transport system ATP-binding protein FbpC [K02000; EC 7.6.2.9]
  malE (4362423_01759): Maltodextrin-binding protein [K10108]
  afuB2 (4362423_01760): Fe(3+) ions transport system permease protein AfuB-2 [K10109]
  potB_2 (4362423_01761): PotB protein [K10110]
  potA_2 (4362423_01758): MalK protein [K10111; EC 7.5.2.-]
  4362423_01173: toluene tolerance Ttg2 family protein [K07323]
  mlaD (4362423_01174): ABC transporter-binding protein [K02067]
  mlaE (4362423_01175): ABC transporter permease [K02066]
  mlaB (4362423_01172): sulfate transporter/antisigma-factor antagonist STAS family protein [K07122]
  4362423_01176: ABC transporter ATP-binding protein [K02065]
  rbsB1 (4362423_01201): D-ribose-binding periplasmic protein RbsB-1 [K10439]
  rbsB (4362423_01528): ABC-type sugar transporter substrate-binding protein [K10439]
  alsB (4362423_01567): ABC-type sugar transporter substrate-binding protein [K10439]
  4362423_01632: ribose ABC transporter ATP-binding protein [K10439]
  rbsB2 (4362423_01912): D-ribose-binding periplasmic protein RbsB-2 [K10439]
  rbsC1_1 (4362423_01200): ribose transport system permease protein RbsC-1 [K10440]
  rbsC1_2 (4362423_01529): ribose transport system permease protein RbsC-1 [K10440]
  rbsC (4362423_01565): ABC-type sugar transporter permease protein [K10440]
  rbsC3 (4362423_01631): ribose transport system permease protein RbsC-3 [K10440]
  rbsC2 (4362423_01911): ribose transport system permease protein RbsC-2 [K10440]
  rbsA1 (4362423_01199): ribose import ATP-binding protein RbsA-1 [K10441; EC 7.5.2.7]
  mglA_2 (4362423_01530): galactose/methyl galactoside import ATP-binding protein MglA [K10441; EC 7.5.2.7]
  rbsA (4362423_01566): ABC-type sugar transporter ATP-binding protein [K10441; EC 7.5.2.7]
  rbsA3 (4362423_01630): ribose import ATP-binding protein RbsA-3 [K10441; EC 7.5.2.7]
  rbsA2 (4362423_01910): ribose import ATP-binding protein RbsA-2 [K10441; EC 7.5.2.7]
  rbsD (4362423_01198): D-ribose pyranase protein RbsD [K06726; EC 5.4.99.62]
  mglB (4362423_01218): D-galactose-binding periplasmic protein [K10540]
  mglC (4362423_01220): galactoside transport system permease protein MglC [K10541]
  mglA_1 (4362423_01219): galactose/methyl galactoside import ATP-binding protein MglA [K10542; EC 7.5.2.11]
  artI_1 (4362423_00228): ABC transporter arginine-binding protein [K09997]
  artM (4362423_00230): arginine ABC transporter permease protein ArtM [K09998]
  artQ_1 (4362423_00229): arginine ABC transporter permease protein ArtQ [K09999]
  artP_1 (4362423_00227): arginine transport ATP-binding protein ArtP [K10000; EC 7.4.2.1]
  artI_2 (4362423_01194): ABC transporter arginine-binding protein [K02424]
  artQ_2 (4362423_01193): arginine ABC transporter permease protein ArtQ [K10009]
  artP_3 (4362423_01192): arginine transport ATP-binding protein ArtP [K10010; EC 7.4.2.1]
  metQ (4362423_02015): D-methionine-binding lipoprotein MetQ [K02073]
  metI_2 (4362423_02016): D-methionine transport system permease protein MetI [K02072]
  metN (4362423_02017): methionine import ATP-binding protein MetN [K02071]
  oppA_1 (4362423_00068): periplasmic oligopeptide-binding protein [K15580]
  oppB (4362423_00067): oligopeptide transport system permease OppB [K15581]
  oppC (4362423_00066): oligopeptide transport system permease OppC [K15582]
  oppD_1 (4362423_00065): oligopeptide transport ATP-binding protein OppD [K15583]
  oppF (4362423_00064): oligopeptide transport ATP-binding protein OppF [K10823]
  hbpA (4362423_00796): heme-binding protein A [K12368]
  dppA_1 (4362423_01767): dipeptide transport protein [K12368]
  dppB_1 (4362423_01766): dipeptide transport system permease DppB [K12369]
  dppC (4362423_01765): dipeptide transport system permease DppC [K12370]
  dppD (4362423_01764): dipeptide transport ATP-binding protein DppD [K12371]
  dppF_1 (4362423_01763): dipeptide transport ATP-binding protein DppF [K12372]
  sapA (4362423_00554): peptide transport periplasmic protein SapA [K19226]
  sapB_1 (4362423_00553): peptide transport system permease SapB [K19227]
  sapC (4362423_00552): peptide transport system permease SapC [K19228]
  sapD (4362423_00551): peptide transport system ATP-binding protein sapD [K19229]
  sapF (4362423_00550): peptide transport system ATP-binding protein SapF [K19230]
  znuA (4362423_01277): high-affinity zinc transporter periplasmic protein [K09815]
  znuB (4362423_00612): high-affinity zinc uptake system membrane protein ZnuB [K09816]
  znuC (4362423_00613): zinc import ATP-binding protein ZnuC [K09817; EC 7.2.2.20]
  4362423_00608: periplasmic iron-binding protein [K11604]
  mntB_2 (4362423_00606): iron transport system membrane protein [K11605]
  mntB_1 (4362423_00605): iron transport system membrane protein [K11606]
  4362423_00607: iron transport system ATP-binding protein [K11607]
  nikMN (4362423_00438): Energy-coupling factor transporter probable substrate-capture protein NikMN [K02007]
  4362423_00437: ABC-type cobalt transport system, permease component CbiQ and related transporters [K02008]
  artP_2 (4362423_00436): arginine transport ATP-binding protein ArtP [K02006]
  4362423_00440: Nickel uptake substrate-specific transmembrane region [K10094]
  4362423_00439: Uncharacterised protein [K16915]
  lolE (4362423_00910): lipoprotein-releasing system transmembrane protein LolE [K09808]
  lolC (4362423_00912): lipoprotein-releasing system transmembrane protein LolC [K09808]
  lolD_2 (4362423_00911): lipoprotein-releasing system ATP-binding protein LolD [K09810; EC 7.6.2.-]
  ccmD (4362423_01358): heme exporter protein D [K02196]
  ccmC (4362423_01359): heme exporter protein CcmC [K02195]
  ccmB (4362423_01360): heme exporter protein CcmB [K02194]
  ccmA (4362423_01361): heme ABC exporter ATP-binding protein CcmA [K02193; EC 7.6.2.5]
  lptF (4362423_01154): lipopolysaccharide export system permease protein LptF [K07091]
  lptG (4362423_01153): lipopolysaccharide export system permease LptG [K11720]
  lptB (4362423_01179): lipopolysaccharide export system ATP-binding protein LptB [K06861; EC 7.5.2.5]
  ftsX (4362423_01843): cell division protein FtsX [K09811]
  ftsE (4362423_01842): cell division ATP-binding protein FtsE [K09812]
  msbA_1 (4362423_01055): lipid A export ATP-binding/permease protein MsbA [K11085; EC 7.5.2.6]
  4362423_01450: ABC transporter ATP-binding protein [K18893]
  cydC (4362423_01095): ATP-binding/permease protein CydC [K16012]
  cydD_1 (4362423_01094): ATP-binding/permease protein CydD [K16013]
  yddA (4362423_01304): ABC superfamily ATP binding cassette transporter, membrane protein [K02471]

[Compounds on the reference map, across all species]
Orthophosphate; L-Glutamate; D-Glucose; Heme; Manganese; Glycine; Zinc cation; L-Alanine; L-Lysine; L-Aspartate; Glutathione; Sulfate; L-Arginine; L-Glutamine; L-Serine; Copper; L-Ornithine; L-Phenylalanine; Urea; Nitrite; Sucrose; sn-Glycerol 3-phosphate; D-Fructose; Oligopeptide; Dipeptide; Choline; Glycerol; Biotin; D-Ribose; L-Leucine; Putrescine; L-Histidine; myo-Inositol; N-Acetyl-D-glucosamine; L-Proline; L-Amino acid; D-Mannose; Cobalt ion; D-Xylose; L-Valine; Cellobiose; L-Threonine; Maltose; Adenosine; Lactose; Nitrate; Taurine; Riboflavin; L-Arabinose; HCO3-; Nickel; Inosine; Uridine; Spermidine; Thiosulfate; Deoxyguanosine; D-Galacturonate; Lipopolysaccharide; Thiamine; Xylitol; Guanosine; Mannitol; L-Isoleucine; 5-Aminolevulinate; Pectate; Cytidine; Carnitine; L-Cystine; Raffinose; Erythritol; Deoxyuridine; Deoxyadenosine; Betaine; D-Sorbitol; D-Methionine; Phospholipid; Deoxycytidine; Choline sulfate; Cyclomaltodextrin; alpha,alpha-Trehalose; Orthophosphoric monoester; Hydroxyproline; Inositol 1-phosphate; 4-Trimethylammoniobutanoate; 4-Amino-5-hydroxymethyl-2-methylpyrimidine; Sodium cation; Cyanate; D-Allose; Phthalate; Xylobiose; Bacitracin; Chitobiose; Nopaline; D-Rhamnose; Xanthosine; Lipoprotein; Maltotriose; Maltodextrin; Oleandomycin; Isomaltotriose; Digalacturonate; 2-Aminoethylphosphonate; Galactose oligosaccharide; Methyl beta-D-galactoside; (E)-4-(Trimethylammonio)but-2-enoate; Octopine; Ciprofloxacin; Melibiose; Deoxyinosine; Vitamin B12; Fe(III)hydroxamate; Fe(III)dicitrate; Fe-enterobactin; Molybdate; Norfloxacin; Capsular polysaccharide; Lipo-oligosaccharide; Teichoic acid; Hemine; Sparfloxacin; Moxifloxacin; Polymyxin B; Colistin sulfate; Fe2+; Fe3+; Alkanesulfonate; Coelichelin; AI-2; Mannopine; Nickel(2+); N-Formyl-4-amino-5-aminomethyl-2-methylpyrimidine; alpha-1,5-L-Arabinobiose; alpha-1,5-L-Arabinotriose; alpha-1,5-L-Arabinotetraose; Aldotetraouronic acid; Tungstate; D-Galactofuranose; S-Methyl-L-cysteine; Maltotetraose
